RNA processing > RNA modification > mRNA polyadenylation > Cleavage and Polyadenylation Specificity Factor (CPSF) complex > component CPSF160/Yhh1
Chenopodium quinoa, MapMan bin assignment (MapMan store resource 546)

Identifier: 16.2.2.2.1
Parent bin: RNA processing > RNA modification > mRNA polyadenylation > Cleavage and Polyadenylation Specificity Factor (CPSF) complex

Genes assigned to this bin (2):
- aur62016090-ra
- aur62035037-ra
